L-homocysteine biosynthesis in Carassius auratus

Class: Amino-acid biosynthesis. Proteins placed by automatic annotation (unreviewed entries).

Sub-pathway: L-homocysteine from S-adenosyl-L-homocysteine
Step 1 of 1: adenosylhomocysteinase (EC 3.13.2.1). Genes: LOC113047971 (A0A6P6K064), LOC113048484 (A0A6P6K1T6), LOC113050260 (A0A6P6KCI5), LOC113058271 (A0A6P6LB93), LOC113105091 (A0A6P6PK54), LOC113107565 (A0A6P6PWV5), LOC113107615 (A0A6P6PY25)
  S-adenosyl-L-homocysteine + H2O = L-homocysteine + adenosine [RHEA:21708]

Not placed at a step:
Other members. Genes: LOC113093902 (A0A6P6P2M3), LOC113107615 (A0A6P6PY36)
